One subsystem of KBase model GCF_000020565.1, a genome-scale metabolic model of Candidatus Amoebophilus asiaticus 5a2: 10 reactions.
The model file names no subsystems; reactions are grouped by the subsystem or pathway that their identifiers have in BiGG, VMH, KEGG or MetaCyc, so a group may be only a fragment of its pathway.

- NADPH + H+ + ALCTT -> NADP + 2,3-Dihydroxy-isovalerate in the cytosol. 2,3-Dihydroxy-3-methylbutanoate:NADP+ oxidoreductase (isomerizing) (EC 1.1.1.86), no gene assigned.
- 2,3-Dihydroxy-isovalerate -> H2O + 3-Methyl-2-oxobutanoate in the cytosol. 2,3-Dihydroxy-3-methylbutanoate hydro-lyase (EC 4.2.1.9), no gene assigned.
- H2O + 3-Methyl-2-oxobutanoate + 5-10-Methylenetetrahydrofolate -> Tetrahydrofolate + 2-Dehydropantoate in the cytosol. 5,10-Methylenetetrahydrofolate:3-methyl-2-oxobutanoate hydroxymethyltransferase (EC 2.1.2.11), no gene assigned.
- NADPH + H+ + 2-Dehydropantoate -> NADP + Pantoate in the cytosol. (R)-Pantoate:NADP+ 2-oxidoreductase (EC 1.1.1.169), no gene assigned.
- ATP + PAN -> ADP + H+ + 4-phosphopantothenate in the cytosol. ATP:pantothenate 4'-phosphotransferase (EC 2.7.1.33), no gene assigned.
- ATP + L-Cysteine + 4-phosphopantothenate -> PPi + AMP + 2 H+ + (R)-4'-Phosphopantothenoyl-L-cysteine in the cytosol. (R)-4'-Phosphopantothenate:L-cysteine ligase (EC 6.3.2.5, 6.3.2.51), no gene assigned.
- H+ + (R)-4'-Phosphopantothenoyl-L-cysteine -> CO2 + Phosphopantetheine in the cytosol. N-[(R)-4'-Phosphopantothenoyl]-L-cysteine carboxy-lyase (EC 4.1.1.36), no gene assigned.
- 2 H+ + Phosphopantetheine + apo-ACP -> H2O + ACP in the cytosol. [Acyl-carrier-protein] 4'-pantetheine-phosphohydrolase (EC 3.1.4.14), no gene assigned.
- ATP + Phosphopantetheine -> PPi + Dephospho-CoA in the cytosol. ATP:pantetheine-4'-phosphate adenylyltransferase (EC 2.7.7.3), no gene assigned.
- ATP + Dephospho-CoA -> ADP + CoA + H+ in the cytosol. ATP:dephospho-CoA 3'-phosphotransferase (EC 2.7.1.24), no gene assigned.

Subsystem: Pantothenate and CoA biosynthesis